Amino acids and related molecules in Eubacterium xylanophilum ATCC 35991
Subsystem of EMBL GEMs Eubacterium xylanophilum ATCC 35991, a genome-scale metabolic model of Eubacterium xylanophilum ATCC 35991. It holds 6 reactions and 4 genes.
The model file names no subsystems; reactions are grouped by the subsystem or pathway that their identifiers have in BiGG, VMH, KEGG or MetaCyc, so a group may be only a fragment of its pathway.

reaction | equation | compartment | EC | gene rule | PMID
ACODA_1: Acetylornithine deacetylase | N2-Acetyl-L-ornithine + H2O -> Acetate + L Ornithine | cytosol | 3.5.1.14, 3.5.1.16 | - | -
ORNTAC_1: Ornithine transacetylase | N2-Acetyl-L-ornithine + L-Glutamate <-> N-Acetyl-L-glutamate + L Ornithine | cytosol | 2.3.1.35 | WP_034785516.1 | -
IGPDH_1: Imidazoleglycerol phosphate dehydratase | D-erythro-1-(Imidazol-4-yl)glycerol 3-phosphate + H+ -> H2O + 3-(Imidazol-4-yl)-2-oxopropyl phosphate | cytosol | 4.2.1.19 | WP_026835456.1 | -
PRAMPC_1: Phosphoribosyl AMP cyclohydrolase | H+ + H2O + 1-(5-Phosphoribosyl)-AMP -> 1-(5-Phosphoribosyl)-5-[(5-phosphoribosylamino)methylideneamino]imidazole-4-carboxamide | cytosol | 3.5.4.19 | WP_084554813.1 | -
SHSL3: O succinylhomoserine lyase  methanethiol | O-Succinyl-L-homoserine + Methanethiol -> H+ + L-Methionine + Succinate | cytosol | 4.2.99.9 | WP_026834831.1 | -
TRPAS1: Tryptophanase  L cysteine | L-Cysteine + H2O -> H+ + Hydrogen sulfide + Ammonium + Pyruvate | cytosol | 4.4.1.1, 4.4.1.28, 4.4.1.8 | WP_026834831.1 | -